Organism: Microbacterium endophyticum. Proteins placed by automatic annotation (unreviewed entries).

Sub-pathway: L-tryptophan from chorismate
Step 2 of 5: anthranilate phosphoribosyltransferase (EC 2.4.2.18). Genes: trpD (FHX49_002395, A0A7W4YNQ6)
  N-(5-phospho-beta-D-ribosyl)anthranilate + diphosphate = 5-phospho-alpha-D-ribose 1-diphosphate + anthranilate [RHEA:11768]
Step 4 of 5: indole-3-glycerol-phosphate synthase (EC 4.1.1.48). Genes: FHX49_002644 (A0A7W4V574)
  1-(2-carboxyphenylamino)-1-deoxy-D-ribulose 5-phosphate + H(+) = (1S,2R)-1-C-(indol-3-yl)glycerol 3-phosphate + CO2 + H2O [RHEA:23476]
Step 5 of 5: tryptophan synthase (EC 4.2.1.20). Genes: trpB (FHX49_002645, A0A7W4V558), trpA (FHX49_002290, A0A7W4V5E6)
  (1S,2R)-1-C-(indol-3-yl)glycerol 3-phosphate + L-serine = D-glyceraldehyde 3-phosphate + L-tryptophan + H2O [RHEA:10532]

Pathway: L-tryptophan biosynthesis (amino-acid biosynthesis) in Microbacterium endophyticum.
